RNA polymerase - Thalassotalea sp. HSM 43
KEGG pathway tht03020
Organism: Thalassotalea sp. HSM 43 (Prokaryotes > Bacteria > other Gammaproteobacteria > Thalassotalea)
Genes are placed on KEGG's reference pathway by orthology. The organism may not use every step.
Class: Genetic Information Processing > Transcription

## Genes
  rpoB (E2K93_06120): DNA-directed RNA polymerase subunit beta [K03043; EC 2.7.7.6]
  rpoC (E2K93_06115): DNA-directed RNA polymerase subunit beta' [K03046; EC 2.7.7.6]
  rpoA (E2K93_05800): DNA-directed RNA polymerase subunit alpha [K03040; EC 2.7.7.6]
  rpoZ (E2K93_06950): DNA-directed RNA polymerase subunit omega [K03060; EC 2.7.7.6]
